Urea degradation in Guptibacillus hwajinpoensis

Class: Nitrogen metabolism. Proteins placed by automatic annotation (unreviewed entries).

Sub-pathway: CO(2) and NH(3) from urea (urease route)
Step 1 of 1: urease (EC 3.5.1.5). Genes: ureB (AB986_20100, A0A0J6CHQ4), ureA (AB986_20095, A0A0J6CRL2), ureC (AB986_20105, A0A0J6FN18)
  urea + 2 H2O + H(+) = hydrogencarbonate + 2 NH4(+) [RHEA:20557]
